CMP-3-deoxy-D-manno-octulosonate biosynthesis in Massilia forsythiae

Class: Nucleotide-sugar biosynthesis. Proteins placed by automatic annotation (unreviewed entries).

Sub-pathway: CMP-3-deoxy-D-manno-octulosonate from 3-deoxy-D-manno-octulosonate and CTP
Step 1 of 1: 3-deoxy-manno-octulosonate cytidylyltransferase (EC 2.7.7.38). Genes: kdsB (HH212_01085, A0A7Z2VTG4)
  3-deoxy-alpha-D-manno-oct-2-ulosonate + CTP = CMP-3-deoxy-beta-D-manno-octulosonate + diphosphate [RHEA:23448]
